Hedgehog signaling pathway - fly - Pteropus alecto (black flying fox)
KEGG pathway pale04341
Organism: Pteropus alecto (black flying fox) (Eukaryotes > Animals > Mammals > Chiroptera)
Derived from the reference map by orthology, which does not show that the pathway is active here.
Class: Environmental Information Processing > Signal transduction

Interactions and regulation (reference wiring, genes placed by orthology):
- Key: -> activation, -| inhibition, => induced expression, =| repressed expression, --- binding, -+- dissociation, ..> indirect effect, -/- lost interaction, ... state change.
- PTCH1 -| SMO
- SMURF2/SMURF1 -> PTCH1
- STK36 -| SUFU
- GRK5/GRK6/GRK4 -> SMO (phosphorylation)
- PRKACB/PRKACA -> SMO (phosphorylation)
- CSNK1A1 group (CSNK1A1, CSNK1G2, CSNK1G1, CSNK1G3, CSNK1E) -> SMO (phosphorylation)

Genes:
- GSK3B (102882441): glycogen synthase kinase-3 beta isoform X4 [K03083; EC 2.7.11.26]
- SKP1 (102885538): S-phase kinase-associated protein 1 [K03094]
- CUL1 (102887109): cullin-1 [K03347]
- FBXW11 (102893556): F-box/WD repeat-containing protein 11 isoform X6 [K03362]
- BTRC (102895058): F-box/WD repeat-containing protein 1A isoform X3 [K03362]
- RBX1 (102893437): E3 ubiquitin-protein ligase RBX1 [K03868; EC 2.3.2.32]
- CUL3 (102879889): cullin-3 [K03869]
- PRKACB (102877853): cAMP-dependent protein kinase catalytic subunit beta isoform X1 [K04345; EC 2.7.11.11]
- PRKACA (102886679): cAMP-dependent protein kinase catalytic subunit alpha [K04345; EC 2.7.11.11]
- BMP4 (102881920): bone morphogenetic protein 4 isoform X1 [K04662]
- SMURF2 (102895237): E3 ubiquitin-protein ligase SMURF2 isoform X1 [K04678; EC 2.3.2.26]
- SMURF1 (102898300): E3 ubiquitin-protein ligase SMURF1 isoform X1 [K04678; EC 2.3.2.26]
- PTCH1 (102884350): LOW QUALITY PROTEIN: protein patched homolog 1 [K06225]
- SMO (102892668): smoothened homolog [K06226]
- STK36 (102883705): serine/threonine-protein kinase 36 isoform X1 [K06228; EC 2.7.11.1]
- SUFU (102892289): suppressor of fused [K06229]
- GRK5 (102877766): G protein-coupled receptor kinase 5 [K08291; EC 2.7.11.16]
- GRK6 (102881935): G protein-coupled receptor kinase 6 isoform X3 [K08291; EC 2.7.11.16]
- GRK4 (102893603): G protein-coupled receptor kinase 4 isoform X3 [K08291; EC 2.7.11.16]
- CSNK1A1 (102884974): casein kinase I isoform X3 [K08957; EC 2.7.11.1]
- CSNK1G2 (102883014): casein kinase I [K08958; EC 2.7.11.1]
- CSNK1G1 (102883944): casein kinase I isoform X1 [K08958; EC 2.7.11.1]
- CSNK1G3 (102890813): casein kinase I isoform X1 [K08958; EC 2.7.11.1]
- CSNK1E (102879920): casein kinase I isoform X2 [K08960; EC 2.7.11.1]
- EN1 (102882004): LOW QUALITY PROTEIN: homeobox protein engrailed-1 [K09319]
- EN2 (102883016): homeobox protein engrailed-2 [K09319]
- SPOP (102883440): speckle-type POZ protein [K10523]
- SPOPL (102889013): speckle-type POZ protein [K10523]
- HHAT (102878131): protein-cysteine N-palmitoyltransferase HHAT [K24678; EC 2.3.1.-]
- DISP1 (102883839): protein dispatched 1 [K24680]
